Porphyrin metabolism - Thermosynechococcus vestitus
KEGG pathway tel00860
Organism: Thermosynechococcus vestitus (Prokaryotes > Bacteria > Cyanobacteriota > Thermosynechococcus)
Genes are placed on KEGG's reference pathway by orthology. The organism may not use every step.
Class: Metabolism > Metabolism of cofactors and vitamins

## Heme biosynthesis, plants and bacteria, glutamate => heme (module M00121, complete in this genome)
Step 1: L-Glutamate => L-Glutamyl-tRNA(Glu). tRNA(Glu) + L-Glutamate + ATP <=> L-Glutamyl-tRNA(Glu) + Diphosphate + AMP (R05578, EC 6.1.1.17). Catalysed by glutamyl-tRNA synthetase: gltX (tll0506).
Step 2: L-Glutamyl-tRNA(Glu) => (S)-4-Amino-5-oxopentanoate. L-Glutamyl-tRNA(Glu) + NADPH + H+ <=> (S)-4-Amino-5-oxopentanoate + tRNA(Glu) + NADP+ (R04109, EC 1.2.1.70). Catalysed by glutamyl-tRNA reductase: hemA (tll1738).
Step 3: (S)-4-Amino-5-oxopentanoate => 5-Aminolevulinate. 5-Aminolevulinate <=> (S)-4-Amino-5-oxopentanoate (R02272, EC 5.4.3.8). Catalysed by glutamate-1-semialdehyde 2,1-aminomutase: hemL (tlr0479).
Step 4: 5-Aminolevulinate => Porphobilinogen. 2 5-Aminolevulinate <=> Porphobilinogen + 2 H2O (R00036, EC 4.2.1.24). Catalysed by porphobilinogen synthase: hemB (tll0422).
Step 5: Porphobilinogen => Hydroxymethylbilane. 4 Porphobilinogen + H2O <=> Hydroxymethylbilane + 4 Ammonia (R00084, EC 2.5.1.61). Catalysed by hydroxymethylbilane synthase: hemC (tll1646).
Step 6: Hydroxymethylbilane => Uroporphyrinogen III. Hydroxymethylbilane <=> Uroporphyrinogen III + H2O (R03165, EC 4.2.1.75). Catalysed by uroporphyrinogen III methyltransferase / synthase: hemD (tlr2155).
Step 7: Uroporphyrinogen III => Coproporphyrinogen III. Uroporphyrinogen III <=> Coproporphyrinogen III + 4 CO2 (R03197, EC 4.1.1.37). Catalysed by uroporphyrinogen decarboxylase: hemE (tlr0741).
Step 8: Coproporphyrinogen III => Protoporphyrinogen IX. Coproporphyrinogen III + Oxygen <=> Protoporphyrinogen IX + 2 CO2 + 2 H2O (R03220, EC 1.3.3.3). Catalysed by coproporphyrinogen III oxidase: hemF (tll0684). Alternatively: Coproporphyrinogen III + 2 S-Adenosyl-L-methionine <=> Protoporphyrinogen IX + 2 CO2 + 2 L-Methionine + 2 5'-Deoxyadenosine (R06895, EC 1.3.98.3). Catalysed by oxygen-independent coproporphyrinogen III oxidase: hemN1 (tll1720).
Step 9: Protoporphyrinogen IX => Protoporphyrin. Protoporphyrinogen IX + 3 Oxygen <=> Protoporphyrin + 3 Hydrogen peroxide (R03222, EC 1.3.3.4). Catalysed by protoporphyrinogen/coproporphyrinogen III oxidase: tlr0374.
Step 10: Protoporphyrin => Heme. Protoporphyrin + Fe2+ <=> Heme + 2 H+ (R00310, EC 4.98.1.1). Catalysed by protoporphyrin/coproporphyrin ferrochelatase: hemH (tlr2216).

## Cobalamin biosynthesis, anaerobic, uroporphyrinogen III => sirohydrochlorin => cobyrinate a,c-diamide (module M00924, partly present)
Step 1: Uroporphyrinogen III => Precorrin 2. 2 S-Adenosyl-L-methionine + Uroporphyrinogen III <=> 2 S-Adenosyl-L-homocysteine + Precorrin 2 (R03194, EC 2.1.1.107). Catalysed by uroporphyrin-III C-methyltransferase: cobA (tlr0144); uroporphyrinogen III methyltransferase / synthase: hemD.
Step 2: Precorrin 2 => Sirohydrochlorin. Reaction R03947. No gene is listed for this step.
Step 3: Sirohydrochlorin => Cobalt-sirohydrochlorin. Sirohydrochlorin + Cobalt ion <=> Cobalt-sirohydrochlorin + 2 H+ (R05807, EC 4.99.1.3). Catalysed by sirohydrochlorin cobaltochelatase: ORF_ID:tll1398 (tll1398).
Step 4: Cobalt-sirohydrochlorin => Cobalt-factor III. Cobalt-sirohydrochlorin + S-Adenosyl-L-methionine <=> Cobalt-factor III + S-Adenosyl-L-homocysteine (R05808, EC 2.1.1.151). Catalysed by precorrin-2/cobalt-factor-2 C20-methyltransferase: cobI (tlr1449).
Step 5: Cobalt-factor III => Cobalt-precorrin 4. S-Adenosyl-L-methionine + Cobalt-factor III + Reduced acceptor <=> S-Adenosyl-L-homocysteine + Cobalt-precorrin 4 + Acceptor (R11580, EC 2.1.1.272). Catalysed by cobalt-precorrin 5A hydrolase / cobalt-factor III methyltransferase / precorrin-3B C17-methyltransferase: cobJ (tll1307).
Step 6: Cobalt-precorrin 4 => Cobalt-precorrin 5A. Cobalt-precorrin 4 + S-Adenosyl-L-methionine <=> Cobalt-precorrin 5A + S-Adenosyl-L-homocysteine (R05810, EC 2.1.1.271). Catalysed by precorrin-4/cobalt-precorrin-4 C11-methyltransferase: cobM (tlr0563).
Step 7: Cobalt-precorrin 5A => Cobalt-precorrin 5B. Cobalt-precorrin 5A + H2O <=> Cobalt-precorrin 5B + Acetaldehyde (R07772, EC 3.7.1.12). Catalysed by cobalt-precorrin 5A hydrolase / cobalt-factor III methyltransferase / precorrin-3B C17-methyltransferase: cobJ.
Step 8: Cobalt-precorrin 5B => Cobalt-precorrin 6. Cobalt-precorrin 5B + S-Adenosyl-L-methionine <=> Cobalt-precorrin 6 + S-Adenosyl-L-homocysteine (R07773, EC 2.1.1.195). Catalysed by cobalt-precorrin-5B (C1)-methyltransferase: tlr0767.
Step 9: Cobalt-precorrin 6 => Cobalt-dihydro-precorrin 6. Cobalt-precorrin 6 + NADH + H+ <=> Cobalt-dihydro-precorrin 6 + NAD+ (R05812, EC 1.3.1.106). Catalysed by precorrin-6A/cobalt-precorrin-6A reductase: tlr1056.
Step 10: Cobalt-dihydro-precorrin 6 => Cobalt-precorrin 7. Cobalt-dihydro-precorrin 6 + S-Adenosyl-L-methionine <=> Cobalt-precorrin 7 + S-Adenosyl-L-homocysteine + CO2 (R07774, EC 2.1.1.196). Catalysed by precorrin-6B C5,15-methyltransferase / cobalt-precorrin-6B C5,C15-methyltransferase: cobL (tll0172); cobalt-precorrin-6B (C15)-methyltransferase: cobL (tlr1513).
Step 11: Cobalt-precorrin 7 => Cobalt-precorrin 8. Cobalt-precorrin 7 + S-Adenosyl-L-methionine <=> Cobalt-precorrin 8 + S-Adenosyl-L-homocysteine (R07775, EC 2.1.1.289). Catalysed by precorrin-6B C5,15-methyltransferase / cobalt-precorrin-6B C5,C15-methyltransferase: cobL.
Step 12: Cobalt-precorrin 8 <=> Cobyrinate (R05814, EC 5.4.99.60). Catalysed by precorrin-8X/cobalt-precorrin-8 methylmutase: cobH (tll0173), tlr1064.
Step 13: Cobyrinate => Cob(II)yrinate a,c diamide. Cobyrinate + 2 L-Glutamine + 2 ATP + 2 H2O <=> Cob(II)yrinate a,c diamide + 2 L-Glutamate + 2 ADP + 2 Orthophosphate (R05815, EC 6.3.5.11). Catalysed by cobyrinic acid a,c-diamide synthase: cobB (tlr1848).

## Cobalamin biosynthesis, aerobic, uroporphyrinogen III => precorrin 2 => cobyrinate a,c-diamide (module M00925, partly present)
Step 1: Uroporphyrinogen III => Precorrin 2. Reaction R03194 (cobA, hemD), as in step 1 of module M00924.
Step 2: Precorrin 2 => Precorrin 3A. S-Adenosyl-L-methionine + Precorrin 2 <=> S-Adenosyl-L-homocysteine + Precorrin 3A + H+ (R03948, EC 2.1.1.130). Catalysed by precorrin-2/cobalt-factor-2 C20-methyltransferase: cobI.
Step 3: Precorrin 3A => Precorrin 3B. Reaction R05217. No gene is listed for this step.
Step 4: Precorrin 3B => Precorrin 4. S-Adenosyl-L-methionine + Precorrin 3B <=> S-Adenosyl-L-homocysteine + Precorrin 4 (R05180, EC 2.1.1.131). Catalysed by cobalt-precorrin 5A hydrolase / cobalt-factor III methyltransferase / precorrin-3B C17-methyltransferase: cobJ.
Step 5: Precorrin 4 => Precorrin 5. S-Adenosyl-L-methionine + Precorrin 4 <=> S-Adenosyl-L-homocysteine + Precorrin 5 (R05181, EC 2.1.1.133). Catalysed by precorrin-4/cobalt-precorrin-4 C11-methyltransferase: cobM.
Step 6: Precorrin 5 => Precorrin 6X. Reaction R05219. No gene is listed for this step.
Step 7: Precorrin 6X => Precorrin 6Y. Precorrin 6Y + NADP+ <=> Precorrin 6X + NADPH + H+ (R05150, EC 1.3.1.54). Catalysed by precorrin-6A/cobalt-precorrin-6A reductase: tlr1056.
Step 8: Precorrin 6Y => Precorrin 8X. 2 S-Adenosyl-L-methionine + Precorrin 6Y <=> 2 S-Adenosyl-L-homocysteine + Precorrin 8X + CO2 (R05149, EC 2.1.1.132). Catalysed by precorrin-6B C5,15-methyltransferase / cobalt-precorrin-6B C5,C15-methyltransferase: cobL.
Step 9: Precorrin 8X <=> Hydrogenobyrinate (R05177, EC 5.4.99.61). Catalysed by precorrin-8X/cobalt-precorrin-8 methylmutase: cobH, tlr1064.
Step 10: Hydrogenobyrinate => Hydrogenobyrinate a,c diamide. Hydrogenobyrinate + 2 L-Glutamine + 2 ATP + 2 H2O <=> Hydrogenobyrinate a,c diamide + 2 Orthophosphate + 2 L-Glutamate + 2 ADP (R05224, EC 6.3.5.9). Catalysed by cobyrinic acid a,c-diamide synthase: cobB.
Step 11: Hydrogenobyrinate a,c diamide => Cob(II)yrinate a,c diamide. Hydrogenobyrinate a,c diamide + Cobalt ion + ATP + H2O <=> Cob(II)yrinate a,c diamide + Orthophosphate + ADP + H+ (R05227, EC 6.6.1.2). Catalysed by cobaltochelatase CobN: cobN (tlr0900).

## Cobalamin biosynthesis, cobyrinate a,c-diamide => cobalamin (module M00122, partly present)
Step 1: Cob(II)yrinate a,c diamide => Adenosyl cobyrinate a,c diamide. 2 ATP + 2 Cob(II)yrinate a,c diamide + [Reduced NADPH---hemoprotein reductase] <=> 2 Triphosphate + 2 Adenosyl cobyrinate a,c diamide + [Oxidized NADPH---hemoprotein reductase] (R12184, EC 2.5.1.17). Catalysed by cob(I)alamin adenosyltransferase: ORF_ID:tlr0917 (tlr0917); cob(I)alamin adenosyltransferase: cobO (tlr0265), ORF_ID:tlr2245 (tlr2245).
Step 2: Adenosyl cobyrinate a,c diamide => Adenosyl cobyrinate hexaamide. Adenosyl cobyrinate a,c diamide + 4 L-Glutamine + 4 ATP + 4 H2O <=> Adenosyl cobyrinate hexaamide + 4 L-Glutamate + 4 Orthophosphate + 4 ADP (R05225, EC 6.3.5.10). Catalysed by adenosylcobyric acid synthase: cobQ (tll1716).
Step 3: Adenosyl cobyrinate hexaamide => Adenosyl cobinamide. ATP + Adenosyl cobyrinate hexaamide + (R)-1-Aminopropan-2-ol <=> ADP + Orthophosphate + Adenosyl cobinamide (R07302, EC 6.3.1.10). Catalysed by adenosylcobinamide-phosphate synthase: cobD (tlr2377).
Step 4: Adenosyl cobinamide => Adenosyl cobinamide phosphate. Adenosyl cobinamide + ATP <=> Adenosyl cobinamide phosphate + ADP (R05221, EC 2.7.1.156). Catalysed by adenosylcobinamide kinase / adenosylcobinamide-phosphate guanylyltransferase: cobP (tll1104). Alternatively: Adenosyl cobinamide + GTP <=> Adenosyl cobinamide phosphate + GDP (R06558, EC 2.7.1.156). Catalysed by adenosylcobinamide kinase / adenosylcobinamide-phosphate guanylyltransferase: cobP.
Alternative to steps 3-4: Adenosyl cobyrinate hexaamide => Adenosyl cobinamide phosphate. Adenosyl cobyrinate hexaamide + D-1-Aminopropan-2-ol O-phosphate + ATP <=> Adenosyl cobinamide phosphate + ADP + Orthophosphate (R06529, EC 6.3.1.10). Catalysed by adenosylcobinamide-phosphate synthase: cobD.
Step 5: Adenosyl cobinamide phosphate => Adenosine-GDP-cobinamide. Adenosyl cobinamide phosphate + GTP <=> Adenosine-GDP-cobinamide + Diphosphate (R05222, EC 2.7.7.62). Catalysed by adenosylcobinamide kinase / adenosylcobinamide-phosphate guanylyltransferase: cobP.
Step 6: New starting compound: Dimethylbenzimidazole => N1-(5-Phospho-alpha-D-ribosyl)-5,6-dimethylbenzimidazole. Reaction R04148. No gene is listed for this step.
Step 7: N1-(5-Phospho-alpha-D-ribosyl)-5,6-dimethylbenzimidazole => alpha-Ribazole. Reaction R04594. No gene is listed for this step.
Step 8: Adenosine-GDP-cobinamide + alpha-Ribazole => Cobamide coenzyme. Cobamide coenzyme + GMP <=> Adenosine-GDP-cobinamide + alpha-Ribazole (R05223, EC 2.7.8.26). Catalysed by adenosylcobinamide-GDP ribazoletransferase: ORF_ID:tll1337 (tll1337).

## Heme biosynthesis, bacteria, glutamyl-tRNA => coproporphyrin III => heme (module M00926, partly present)
Step 1: L-Glutamyl-tRNA(Glu) => (S)-4-Amino-5-oxopentanoate. Reaction R04109 (hemA), as in step 2 of module M00121.
Step 2: (S)-4-Amino-5-oxopentanoate => 5-Aminolevulinate. Reaction R02272 (hemL), as in step 3 of module M00121.
Step 3: 5-Aminolevulinate => Porphobilinogen. Reaction R00036 (hemB), as in step 4 of module M00121.
Step 4: Porphobilinogen => Hydroxymethylbilane. Reaction R00084 (hemC), as in step 5 of module M00121.
Step 5: Hydroxymethylbilane => Uroporphyrinogen III. Reaction R03165 (hemD), as in step 6 of module M00121.
Step 6: Uroporphyrinogen III => Coproporphyrinogen III. Reaction R03197 (hemE), as in step 7 of module M00121.
Step 7: Coproporphyrinogen III => Coproporphyrin III. Coproporphyrinogen III + 3 Oxygen <=> Coproporphyrin III + 3 Hydrogen peroxide (R04178, EC 1.3.3.15). Catalysed by protoporphyrinogen/coproporphyrinogen III oxidase: tlr0374.
Step 8: Coproporphyrin III => Fe-coproporphyrin III. Fe-coproporphyrin III + 2 H+ <=> Coproporphyrin III + Fe2+ (R11329, EC 4.99.1.9). Catalysed by protoporphyrin/coproporphyrin ferrochelatase: hemH.
Step 9: Fe-coproporphyrin III => Heme. Reaction R11522. No gene is listed for this step.

## Further reactions
Cob(I)yrinate a,c diamide => Adenosyl cobyrinate a,c diamide. Cob(I)yrinate a,c diamide + ATP <=> Adenosyl cobyrinate a,c diamide + Triphosphate (R05220, EC 2.5.1.17). Catalysed by cob(I)alamin adenosyltransferase: ORF_ID:tlr0917; cob(I)alamin adenosyltransferase: cobO, ORF_ID:tlr2245.
Uroporphyrinogen I => Coproporphyrinogen I. Uroporphyrinogen I <=> Coproporphyrinogen I + 4 CO2 (R04972, EC 4.1.1.37). Catalysed by uroporphyrinogen decarboxylase: hemE.
Protoporphyrin => Magnesium protoporphyrin. ATP + Protoporphyrin + Magnesium cation + H2O <=> ADP + Orthophosphate + Magnesium protoporphyrin + 2 H+ (R03877, EC 6.6.1.1). Catalysed by magnesium chelatase subunit H: chlH (tlr0271); magnesium chelatase subunit D: chlD (tll1413); magnesium chelatase subunit I: chlI (tll1511).
Magnesium protoporphyrin => Magnesium protoporphyrin monomethyl ester. S-Adenosyl-L-methionine + Magnesium protoporphyrin <=> S-Adenosyl-L-homocysteine + Magnesium protoporphyrin monomethyl ester (R04237, EC 2.1.1.11). Catalysed by magnesium-protoporphyrin O-methyltransferase: chlM (tll0451).
Magnesium protoporphyrin monomethyl ester => 13(1)-Hydroxy-magnesium-protoporphyrin IX 13-monomethyl ester. Magnesium protoporphyrin monomethyl ester + NADPH + H+ + Oxygen <=> 13(1)-Hydroxy-magnesium-protoporphyrin IX 13-monomethyl ester + NADP+ + H2O (R06265, EC 1.14.13.81). Catalysed by magnesium-protoporphyrin IX monomethyl ester (oxidative) cyclase: ycf59 (tlr1426), ORF_ID:tlr1722 (tlr1722).
13(1)-Hydroxy-magnesium-protoporphyrin IX 13-monomethyl ester => 13(1)-Oxo-magnesium-protoporphyrin IX 13-monomethyl ester. 13(1)-Hydroxy-magnesium-protoporphyrin IX 13-monomethyl ester + NADPH + H+ + Oxygen <=> 13(1)-Oxo-magnesium-protoporphyrin IX 13-monomethyl ester + NADP+ + 2 H2O (R06266, EC 1.14.13.81). Catalysed by magnesium-protoporphyrin IX monomethyl ester (oxidative) cyclase: ycf59, ORF_ID:tlr1722.
13(1)-Oxo-magnesium-protoporphyrin IX 13-monomethyl ester => Divinylprotochlorophyllide. 13(1)-Oxo-magnesium-protoporphyrin IX 13-monomethyl ester + NADPH + H+ + Oxygen <=> Divinylprotochlorophyllide + NADP+ + 2 H2O (R06267, EC 1.14.13.81). Catalysed by magnesium-protoporphyrin IX monomethyl ester (oxidative) cyclase: ycf59, ORF_ID:tlr1722.
Protochlorophyllide => Chlorophyllide. Chlorophyllide + NADP+ <=> Protochlorophyllide + NADPH + H+ (R03845, EC 1.3.1.33). Catalysed by protochlorophyllide reductase: por (tlr0575).
Chlorophyllide => Chlorophyll a. Chlorophyllide + Phytyl diphosphate <=> Chlorophyll a + Diphosphate (R06284, EC 2.5.1.62). Catalysed by chlorophyll/bacteriochlorophyll a synthase: chlG (tll1539).
Bacteriochlorophyllide b => Geranylgeranyl bacteriochlorophyllide b. Bacteriochlorophyllide b + Geranylgeranyl diphosphate <=> Geranylgeranyl bacteriochlorophyllide b + Diphosphate (R11517, EC 2.5.1.133). Catalysed by chlorophyll/bacteriochlorophyll a synthase: chlG.
Geranylgeranyl bacteriochlorophyllide b => Bacteriochlorophyll b. Geranylgeranyl bacteriochlorophyllide b + 3 NADPH + 3 H+ <=> Bacteriochlorophyll b + 3 NADP+ (R11518, EC 1.3.1.111). Catalysed by geranylgeranyl diphosphate/geranylgeranyl-bacteriochlorophyllide a reductase: chlP (tll0150).
Bacteriochlorophyllide a => Geranylgeranyl bacteriochlorophyllide a. Geranylgeranyl diphosphate + Bacteriochlorophyllide a <=> Geranylgeranyl bacteriochlorophyllide a + Diphosphate (R11514, EC 2.5.1.133). Catalysed by chlorophyll/bacteriochlorophyll a synthase: chlG.
Geranylgeranyl bacteriochlorophyllide a => Bacteriochlorophyll a. Bacteriochlorophyll a + 3 NADP+ <=> Geranylgeranyl bacteriochlorophyllide a + 3 NADPH + 3 H+ (R11226, EC 1.3.1.111). Catalysed by geranylgeranyl diphosphate/geranylgeranyl-bacteriochlorophyllide a reductase: chlP.
Chlorophyllide b => Chlorophyll b. Chlorophyllide b + Phytyl diphosphate <=> Chlorophyll b + Diphosphate (R09067, EC 2.5.1.62). Catalysed by chlorophyll/bacteriochlorophyll a synthase: chlG.
Protochlorophyllide => Chlorophyllide. Chlorophyllide + Oxidized ferredoxin + 2 ADP + 2 Orthophosphate <=> Protochlorophyllide + Reduced ferredoxin + 2 ATP + 2 H2O (R06282, EC 1.3.7.7). Catalysed by light-independent protochlorophyllide reductase subunit L: chlL (tll2347); light-independent protochlorophyllide reductase subunit N: chlN (tll2345); light-independent protochlorophyllide reductase subunit B: chlB (tll2392).
Divinylprotochlorophyllide => Divinyl chlorophyllide a. Divinyl chlorophyllide a + NADP+ <=> Divinylprotochlorophyllide + NADPH + H+ (R06286, EC 1.3.1.33). Catalysed by protochlorophyllide reductase: por.
Divinylprotochlorophyllide => Protochlorophyllide. Protochlorophyllide + 2 Oxidized ferredoxin <=> Divinylprotochlorophyllide + 2 Reduced ferredoxin + 2 H+ (R11519, EC 1.3.7.13). Catalysed by 3,8-divinyl protochlorophyllide a 8-vinyl-reductase (ferredoxin): ORF_ID:tll1845 (tll1845).
Biliverdin => (3Z)-Phycocyanobilin. Biliverdin + 4 Reduced ferredoxin <=> (3Z)-Phycocyanobilin + 4 Oxidized ferredoxin (R05817, EC 1.3.7.5). Catalysed by phycocyanobilin:ferredoxin oxidoreductase: tll2308.
Heme => Heme O. Heme + H2O + trans,trans-Farnesyl diphosphate <=> Heme O + Diphosphate (R07411, EC 2.5.1.141). Catalysed by heme o synthase: ctaB (tll1893).
Heme O => Heme A. Heme O + H2O + 2 Acceptor <=> Heme A + 2 Reduced acceptor (R07412, EC 1.17.99.9). Catalysed by heme a synthase: ORF_ID:tll1894 (tll1894).
Heme => Biliverdin + Fe2+. Heme + 6 Reduced ferredoxin + 3 Oxygen + 6 H+ <=> Biliverdin + Fe2+ + CO + 6 Oxidized ferredoxin + 3 H2O (R11579, EC 1.14.15.20). Catalysed by heme oxygenase (biliverdin-producing, ferredoxin): ho1 (tll0365), ho2 (tll1721).
Cob(I)alamin => Cobamide coenzyme. ATP + Cob(I)alamin <=> Triphosphate + Cobamide coenzyme (R01492, EC 2.5.1.17). Catalysed by cob(I)alamin adenosyltransferase: ORF_ID:tlr0917; cob(I)alamin adenosyltransferase: cobO, ORF_ID:tlr2245.
Cobinamide => Adenosyl cobinamide. ATP + Cobinamide <=> Triphosphate + Adenosyl cobinamide (R07268, EC 2.5.1.17). Catalysed by cob(I)alamin adenosyltransferase: ORF_ID:tlr0917; cob(I)alamin adenosyltransferase: cobO, ORF_ID:tlr2245.

## Other genes on the map
[EC:6.6.1.1]

## Modules complete in this genome
Heme biosynthesis, plants and bacteria, glutamate => heme (M00121)
